Purine nucleoside salvage in Streptomyces noursei

Class: Purine metabolism. Proteins placed by automatic annotation (unreviewed entries).

Member: purine-nucleoside phosphorylase (EC 2.4.2.1). Genes: AOB60_20555 (A0A2N8PP32)
  a purine D-ribonucleoside + phosphate = a purine nucleobase + alpha-D-ribose 1-phosphate [RHEA:19805]
Member: purine-nucleoside phosphorylase (EC 2.4.2.1). Genes: AOB60_35790 (A0A2N8PE15)
  a purine 2'-deoxy-D-ribonucleoside + phosphate = a purine nucleobase + 2-deoxy-alpha-D-ribose 1-phosphate [RHEA:36431]
